Protein biosynthesis > aminoacyl-tRNA synthetase activities > lysine-tRNA ligase
Eragrostis curvula, MapMan bin assignment (PLAZA 5.0)

Identifier: 17.2.13
Parent bin: Protein biosynthesis > aminoacyl-tRNA synthetase activities

Genes assigned to this bin (4):
EJB05_50578, EJB05_05832, EJB05_44187, EJB05_44248
